A KEGG organism pathway
Organism: Mya arenaria (softshell) (Eukaryotes > Animals > other Protostomes > Mollusks)
Derived from the reference map by orthology, which does not show that the pathway is active here.
Only part of this genome's gene assignments is listed here.

Reactions
L-Alanine <=> D-Alanine (R00401, EC 5.1.1.1). Catalysed by alanine racemase: 128222010.
D-Aspartate => Oxaloacetate. D-Aspartate + H2O + Oxygen <=> Oxaloacetate + Ammonia + Hydrogen peroxide (R00359, EC 1.4.3.1). Catalysed by D-aspartate oxidase: 128205401.
D-Glutamine => D-Glutamate. D-Glutamine + H2O <=> D-Glutamate + Ammonia (R01579, EC 3.5.1.2). Catalysed by glutaminase: 128206505, 128206506, 128207671.
D-Serine <=> Pyruvate. D-Serine <=> Pyruvate + Ammonia (R00221, EC 4.3.1.18). Catalysed by D-serine ammonia-lyase: 128211591.
D-Cysteine => Pyruvate. D-Cysteine + H2O <=> Hydrogen sulfide + Ammonia + Pyruvate (R01874, EC 4.4.1.15). Catalysed by D-cysteine desulfhydrase: 128207599, 128227999.
meso-2,6-Diaminoheptanedioate => L-Lysine. meso-2,6-Diaminoheptanedioate <=> L-Lysine + CO2 (R00451, EC 4.1.1.20). Catalysed by diaminopimelate decarboxylase: 128208963.

The pathway described above: D-Amino acid metabolism - Mya arenaria (softshell)
KEGG pathway maea00470
Class: Metabolism > Metabolism of other amino acids
